A KEGG organism pathway
Organism: Shouchella hunanensis (Prokaryotes > Bacteria > Bacilli > Shouchella)
Genes are placed on KEGG's reference pathway by orthology. The organism may not use every step.

Reactions:
- Succinate + Quinone => Fumarate + Hydroquinone. Quinone + Succinate <=> Hydroquinone + Fumarate (R02164, EC 1.3.5.1). Catalysed by succinate dehydrogenase flavoprotein subunit: sdhA (PQ477_01325); succinate dehydrogenase iron-sulfur subunit: sdhB (PQ477_01320); succinate dehydrogenase cytochrome b subunit: PQ477_01330.

Other genes on the map:
- PQ477_02290: NAD(P)/FAD-dependent oxidoreductase [K03885; EC 1.6.5.9]
- PQ477_18955: ubiquinol-cytochrome c reductase iron-sulfur subunit [K03886; EC 7.1.1.8]
- PQ477_18950: cytochrome b6 [K03887; EC 7.1.1.8]
- PQ477_18945: c-type cytochrome [K03888; EC 7.1.1.8]
- cyoE (PQ477_02135): heme o synthase [K02257; EC 2.5.1.141]
- PQ477_20745: cytochrome C oxidase subunit IV family protein [K02277; EC 7.1.1.9]
- PQ477_20750: cytochrome c oxidase subunit 3 [K02276; EC 7.1.1.9]
- ctaD (PQ477_20755): cytochrome c oxidase subunit I [K02274; EC 7.1.1.9]
- PQ477_15315: cupredoxin domain-containing protein [K02275; EC 7.1.1.9]
- coxB (PQ477_20760): cytochrome c oxidase subunit II [K02275; EC 7.1.1.9]
- PQ477_11050: heme A synthase [K02259; EC 1.17.99.9]
- PQ477_20765: heme A synthase [K02259; EC 1.17.99.9]
- qoxD (PQ477_19490): cytochrome aa3 quinol oxidase subunit IV [K02829; EC 7.1.1.5]
- qoxC (PQ477_19495): cytochrome aa3 quinol oxidase subunit III [K02828; EC 7.1.1.5]
- qoxB (PQ477_19500): cytochrome aa3 quinol oxidase subunit I [K02827; EC 7.1.1.5]
- qoxA (PQ477_19505): cytochrome aa3 quinol oxidase subunit II [K02826; EC 7.1.1.5]
- PQ477_14355: cytochrome ubiquinol oxidase subunit I [K00425; EC 7.1.1.7]
- PQ477_14350: cytochrome d ubiquinol oxidase subunit II [K00426; EC 7.1.1.7]
- atpA (PQ477_06210): F0F1 ATP synthase subunit alpha [K02111; EC 7.1.2.2, 7.2.2.1]
- atpD (PQ477_06200): F0F1 ATP synthase subunit beta [K02112; EC 7.1.2.2, 7.2.2.1]
- atpG (PQ477_06205): ATP synthase F1 subunit gamma [K02115]
- PQ477_06215: F0F1 ATP synthase subunit delta [K02113]
- PQ477_06195: F0F1 ATP synthase subunit epsilon [K02114]
- atpB (PQ477_06230): F0F1 ATP synthase subunit A [K02108]
- atpF (PQ477_06220): F0F1 ATP synthase subunit B [K02109]
- atpE (PQ477_06225): F0F1 ATP synthase subunit C [K02110]
- PQ477_02140: manganese-dependent inorganic pyrophosphatase [K15986; EC 3.6.1.1]
- ppaX (PQ477_02800): pyrophosphatase PpaX [K06019; EC 3.6.1.1]

This pathway is Oxidative phosphorylation - Shouchella hunanensis.
KEGG pathway shua00190
Class: Metabolism > Energy metabolism

Modules complete in this genome:
- Cytochrome bc1 complex respiratory unit (M00151)
- Cytochrome c oxidase, prokaryotes (M00155)
- Cytochrome aa3-600 menaquinol oxidase (M00416)
- F-type ATPase, prokaryotes and chloroplasts (M00157)
